One subsystem of EMBL GEMs Microbacterium profundi Shh49, a genome-scale metabolic model of Microbacterium profundi Shh49: 11 reactions and 13 genes.
The model file names no subsystems; reactions are grouped by the subsystem or pathway that their identifiers have in BiGG, VMH, KEGG or MetaCyc, so a group may be only a fragment of its pathway.

- Nicotinamide adenine dinucleotide phosphate + Beta D glucose 6 phosphate => 6-phospho-D-glucono-1,5-lactone + H+ + Nicotinamide adenine dinucleotide phosphate - reduced in the cytosol. Beta-D-Glucose-6-phosphate NADP+ 1-oxoreductase (EC 1.1.1.49), encoded by WP_033106586.1.
- D-Glucose 6-phosphate + Nicotinamide adenine dinucleotide phosphate <=> 6-phospho-D-glucono-1,5-lactone + H+ + Nicotinamide adenine dinucleotide phosphate - reduced in the cytosol. Glucose 6-phosphate dehydrogenase (EC 1.1.1.49), encoded by WP_033106586.1 or WP_033107251.1.
- 6-phospho-D-glucono-1,5-lactone + H2O => 6-Phospho-D-gluconate + H+ in the cytosol. 6-phosphogluconolactonase (EC 3.1.1.31), encoded by WP_033105765.1 or WP_033107367.1.
- 6-Phospho-D-gluconate => 2-Dehydro-3-deoxy-D-gluconate 6-phosphate + H2O in the cytosol. 6-phosphogluconate dehydratase (EC 4.2.1.12), no gene assigned.
- 2-Dehydro-3-deoxy-D-gluconate 6-phosphate => Glyceraldehyde 3-phosphate + Pyruvate in the cytosol. 2-dehydro-3-deoxy-phosphogluconate aldolase (EC 4.1.2.55), encoded by WP_033105846.1.
- Glyceraldehyde 3-phosphate + Sedoheptulose 7-phosphate <=> D-Erythrose 4-phosphate + D-Fructose 6-phosphate in the cytosol. Transaldolase (EC 2.2.1.2), encoded by WP_033105859.1 or WP_033107249.1.
- D-Erythrose 4-phosphate + D-Xylulose 5-phosphate <=> D-Fructose 6-phosphate + Glyceraldehyde 3-phosphate in the cytosol. Transketolase (EC 2.2.1.1), encoded by WP_033107366.1.
- Alpha-D-Ribose 5-phosphate + D-Xylulose 5-phosphate <=> Glyceraldehyde 3-phosphate + Sedoheptulose 7-phosphate in the cytosol. Transketolase (EC 2.2.1.1), encoded by WP_033107366.1.
- 6-Phospho-D-gluconate + Nicotinamide adenine dinucleotide phosphate => CO2 + Nicotinamide adenine dinucleotide phosphate - reduced + D-Ribulose 5-phosphate in the cytosol. Phosphogluconate dehydrogenase (EC 1.1.1.44), encoded by WP_033105487.1 or WP_033106817.1.
- D-Ribulose 5-phosphate <=> D-Xylulose 5-phosphate in the cytosol. Ribulose 5-phosphate 3-epimerase (EC 5.1.3.1), encoded by WP_033107062.1.
- Alpha-D-Ribose 5-phosphate <=> D-Ribulose 5-phosphate in the cytosol. Ribose-5-phosphate isomerase (EC 5.3.1.6), encoded by WP_033105196.1 or WP_033107182.1.

Subsystem: Pentose phosphate pathway